XMP biosynthesis via de novo pathway in Afipia broomeae ATCC 49717

Class: Purine metabolism. Proteins placed by automatic annotation (unreviewed entries).

Sub-pathway: XMP from IMP
Step 1 of 1: IMP dehydrogenase (EC 1.1.1.205). Genes: guaB (HMPREF9695_01491, K8PJ14)
  IMP + NAD(+) + H2O = XMP + NADH + H(+) [RHEA:11708]
